One subsystem of AGORA2 Gabonia massiliensis DSM 100571, a genome-scale metabolic model of Gabonia massiliensis DSM 100571, version 2.01: 25 reactions and 23 genes.
Reactions are grouped by the subsystem they have in other AGORA2 strains.

reaction | equation | compartment | EC | gene rule | PMID
4-amino-4-deoxychorismate synthase | chorismate + L-glutamine -> 4-amino-4-deoxychorismate + L-glutamate | cytoplasm | 2.6.1.85 | BN2628_RS12295 or BN2628_RS10065 | -
4-aminobenzoate synthase | 4-amino-4-deoxychorismate -> 4-Aminobenzoate + H+ + Pyruvate | cytoplasm | 4.1.3.38 | BN2628_RS10070 | -
dihydropteroate synthase | 2-Amino-4-hydroxy-6-hydroxymethyl-7,8-dihydropteridine + 4-Aminobenzoate -> Dihydropteroate + H2O | cytoplasm | 2.5.1.15 | BN2628_RS01155 or BN2628_RS10890 | -
dihydrofolate synthase | ATP + Dihydropteroate + L-glutamate -> ADP + 7,8-Dihydrofolate + H+ + phosphate | cytoplasm | 6.3.2.12 | BN2628_RS06115 and BN2628_RS06115 | -
dihydrofolate reductase | 7,8-Dihydrofolate + NADP+ <-> Folate + NADPH | cytoplasm | 1.5.1.3 | BN2628_RS01225 or BN2628_RS14760 | -
Dihydrofolate Reductase | 7,8-Dihydrofolate + H+ + NADPH <-> NADP+ + 5,6,7,8-Tetrahydrofolate | cytoplasm | 1.5.1.3 | BN2628_RS01225 or BN2628_RS14760 | -
TetrahydrofolateL-glutamate gamma-ligase (ADP-forming) | ATP + L-glutamate + 5,6,7,8-Tetrahydrofolate -> ADP + H+ + phosphate + Tetrahydrofolyl-[Glu](2) | cytoplasm | 6.3.2.17 | BN2628_RS06115 | -
Formate-Tetrahydrofolate Ligase | ATP + Formate + 5,6,7,8-Tetrahydrofolate -> 10-Formyltetrahydrofolate + ADP + phosphate | cytoplasm | 6.3.2.17 | BN2628_RS03085 | -
Folylpolyglutamate Synthetase (10Fthf) | 10-Formyltetrahydrofolate + ATP + 4 L-glutamate -> 10-formyltetrahydrofolate-[Glu](5) + ADP + 3 H2O + H+ + phosphate | cytoplasm | 6.3.2.17 | BN2628_RS06115 and BN2628_RS06115 | -
formyltetrahydrofolate deformylase | 10-Formyltetrahydrofolate + H2O -> Formate + H+ + 5,6,7,8-Tetrahydrofolate | cytoplasm | 3.5.1.10 | BN2628_RS16465 | -
rxn03005 | N2-Formyl-N1-(5-phospho-D-ribosyl)glycinamide + 2 H+ + 5,6,7,8-Tetrahydrofolate <-> N1-(5-Phospho-D-ribosyl)glycinamide + H2O + 5,10-Methenyltetrahydrofolate | cytoplasm | - | BN2628_RS11620 | -
aminomethyltransferase | 5-formyltetrahydrofolate(2-) + H+ <-> H2O + 5,10-Methenyltetrahydrofolate | cytoplasm | - | BN2628_RS14560 | -
Methenyltetrahydrofolate Cyclohydrolase | H2O + 5,10-Methenyltetrahydrofolate <-> 10-Formyltetrahydrofolate + H+ | cytoplasm | 3.5.4.9 | BN2628_RS15070 | -
Methylenetetrahydrofolate Dehydrogenase (NADP) | 5,10-Methylenetetrahydrofolate + NADP+ <-> 5,10-Methenyltetrahydrofolate + NADPH | cytoplasm | 1.5.1.5 | BN2628_RS15070 | -
dihydropteroate synthase | 2-Amino-4-hydroxy-6-hydroxymethyl-7,8-dihydropteridine diphosphate + 4-Aminobenzoate -> Dihydropteroate + Diphosphate | cytoplasm | 2.5.1.15 | BN2628_RS01155 or BN2628_RS10890 | -
alkaline phosphatase (Dihydroneopterin) | 7,8-dihydroneopterin 3-triphosphate(4-) + 3 H2O -> Dihydroneopterin + 2 H+ + 3 phosphate | cytoplasm | 3.1.3.1 | BN2628_RS13110 or BN2628_RS05820 or BN2628_RS11235 or BN2628_RS04435 | -
dihydroneopterin aldolase | Dihydroneopterin -> 2-Amino-4-hydroxy-6-hydroxymethyl-7,8-dihydropteridine + glycolaldehyde | cytoplasm | 4.1.2.25 | BN2628_RS08850 | -
2-amino-4-hydroxy-6-hydroxymethyldihydropteridine diphosphokinase | 2-Amino-4-hydroxy-6-hydroxymethyl-7,8-dihydropteridine + ATP -> 2-Amino-4-hydroxy-6-hydroxymethyl-7,8-dihydropteridine diphosphate + AMP + H+ | cytoplasm | 2.7.6.3 | BN2628_RS10890 | -
Meso-diaminopimelate D-dehydrogenase | meso-2,6-Diaminoheptanedioate + H2O + NADP+ <-> H+ + L-2-Amino-6-oxopimelate + NADPH + Ammonium | cytoplasm | 1.4.1.16 | BN2628_RS14740 | -
5-Formethyltetrahydrofolate Cyclo-Ligase | 5-formyltetrahydrofolate(2-) + ATP -> ADP + 5,10-Methenyltetrahydrofolate + phosphate | cytoplasm | 6.3.3.2 | BN2628_RS05155 | -
methylenetetrahydrofolate reductase NADPH2 | 5-Methyltetrahydrofolate + NADP+ <-> 2 H+ + 5,10-Methylenetetrahydrofolate + NADPH | cytoplasm | 1.5.1.20 | BN2628_RS14360 | -
GTP 7, 8-8, 9-Dihydrolase | GTP + H2O -> Formamidopyrimidine nucleoside triphosphate | cytoplasm | 3.5.4.16 | BN2628_RS05855 | -
Formamidopyrimidine Nucleoside Triphosphate 7, 8-8, 9-Dihydrolase | Formamidopyrimidine nucleoside triphosphate + H2O -> 2,5-Diaminopyrimidine nucleoside triphosphate + Formate + H+ | cytoplasm | 3.5.4.16 | BN2628_RS05855 | -
GTP 7, 8-8, 9-Dihydrolase | 2,5-Diaminopyrimidine nucleoside triphosphate -> 2,5-Diamino-6-(5-triphosphoryl-3,4-trihydroxy-2-oxopentyl)- amino-4-oxopyrimidine | cytoplasm | 3.5.4.16 | BN2628_RS05855 | -
2-Amino-4-Hydroxy-6- (Erythro-1, 2, 3-Trihydroxypropyl) Dihydropteridine Triphosphate 7, 8-8, 9-Dihydrolase | 7,8-dihydroneopterin 3-triphosphate(4-) + H2O -> 2,5-Diamino-6-(5-triphosphoryl-3,4-trihydroxy-2-oxopentyl)- amino-4-oxopyrimidine | cytoplasm | 3.5.4.16 | BN2628_RS05855 or BN2628_RS02835 | -

Genes: BN2628_RS10070, BN2628_RS12295, BN2628_RS10065, BN2628_RS13110, BN2628_RS05820, BN2628_RS11235, BN2628_RS04435, BN2628_RS14740, BN2628_RS01225, BN2628_RS14760, BN2628_RS06115, BN2628_RS08850, BN2628_RS01155, BN2628_RS10890, BN2628_RS14560, BN2628_RS05155, BN2628_RS16465, BN2628_RS03085, BN2628_RS14360, BN2628_RS15070, BN2628_RS11620, BN2628_RS05855, BN2628_RS02835

Subsystem: Folate metabolism